# Methane metabolism - Streptomyces nigrescens
KEGG pathway snig00680
Organism: Streptomyces nigrescens (Prokaryotes > Bacteria > Actinomycetota > Streptomyces)
Genes are placed on KEGG's reference pathway by orthology. The organism may not use every step.
Class: Metabolism > Energy metabolism

## Serine biosynthesis, glycerate-3P => serine (module M00020, complete in this genome)
1. 3-Phospho-D-glycerate => 3-Phosphonooxypyruvate. 3-Phospho-D-glycerate + NAD+ <=> 3-Phosphonooxypyruvate + NADH + H+ (R01513, EC 1.1.1.95). Catalysed by D-3-phosphoglycerate dehydrogenase / 2-oxoglutarate reductase: HEK616_55180, HEK616_44360.
2. 3-Phosphonooxypyruvate => O-Phospho-L-serine. O-Phospho-L-serine + 2-Oxoglutarate <=> 3-Phosphonooxypyruvate + L-Glutamate (R04173, EC 2.6.1.52). Catalysed by phosphoserine aminotransferase: serC (HEK616_63210).
3. O-Phospho-L-serine => L-Serine. O-Phospho-L-serine + H2O <=> L-Serine + Orthophosphate (R00582, EC 3.1.3.3). Catalysed by phosphoserine phosphatase: HEK616_16760, HEK616_69220.

## F420 biosynthesis, archaea (module M00378, partly present)
1. 5-Amino-6-(1-D-ribitylamino)uracil => 5-Amino-5-(4-hydroxybenzyl)-6-(D-ribitylimino)-5,6-dihydrouracil. 5-Amino-6-(1-D-ribitylamino)uracil + L-Tyrosine + S-Adenosyl-L-methionine <=> 5-Amino-5-(4-hydroxybenzyl)-6-(D-ribitylimino)-5,6-dihydrouracil + Iminoglycine + L-Methionine + 5'-Deoxyadenosine (R12161, EC 2.5.1.147). Catalysed by FO synthase: fbiC (HEK616_00550).
2. 5-Amino-5-(4-hydroxybenzyl)-6-(D-ribitylimino)-5,6-dihydrouracil => 7,8-Didemethyl-8-hydroxy-5-deazariboflavin. 5-Amino-5-(4-hydroxybenzyl)-6-(D-ribitylimino)-5,6-dihydrouracil + S-Adenosyl-L-methionine <=> 7,8-Didemethyl-8-hydroxy-5-deazariboflavin + Ammonia + L-Methionine + 5'-Deoxyadenosine (R12162, EC 4.3.1.32). Catalysed by FO synthase: fbiC.
3. New starting compound: (2S)-2-Phospholactate => (2S)-Lactyl-2-diphospho-5'-guanosine. (2S)-2-Phospholactate + GTP <=> (2S)-Lactyl-2-diphospho-5'-guanosine + Diphosphate (R09397, EC 2.7.7.68). Catalysed by 2-phospho-L-lactate/phosphoenolpyruvate guanylyltransferase: cofC (HEK616_54760).
4. (2S)-Lactyl-2-diphospho-5'-guanosine + 7,8-Didemethyl-8-hydroxy-5-deazariboflavin => Coenzyme F420-0. 7,8-Didemethyl-8-hydroxy-5-deazariboflavin + (2S)-Lactyl-2-diphospho-5'-guanosine <=> Coenzyme F420-0 + GMP (R09398, EC 2.7.8.28). Catalysed by LPPG:FO 2-phospho-L-lactate transferase: cofD (HEK616_03470).
5. Coenzyme F420-0 => Coenzyme F420-1. Coenzyme F420-0 + GTP + L-Glutamate <=> Coenzyme F420-1 + GDP + Orthophosphate (R09399, EC 6.3.2.31). Catalysed by dehydro coenzyme F420 reductase / coenzyme F420-0:L-glutamate ligase / coenzyme F420-1:gamma-L-glutamate ligase: fbiB (HEK616_03460).
6. Coenzyme F420-1 => Coenzyme F420. Coenzyme F420-1 + GTP + L-Glutamate <=> Coenzyme F420 + GDP + Orthophosphate (R09400, EC 6.3.2.34). Catalysed by dehydro coenzyme F420 reductase / coenzyme F420-0:L-glutamate ligase / coenzyme F420-1:gamma-L-glutamate ligase: fbiB.

## Formaldehyde assimilation, serine pathway (module M00346, partly present)
1. Glycine => L-Serine. 5,10-Methylenetetrahydrofolate + Glycine + H2O <=> Tetrahydrofolate + L-Serine (R00945, EC 2.1.2.1). Catalysed by glycine hydroxymethyltransferase: glyA_1 (HEK616_56100), glyA_2 (HEK616_57240), glyA_3 (HEK616_61780).
2. L-Serine => Hydroxypyruvate. Reaction R00588. No gene is listed for this step.
3. Hydroxypyruvate => D-Glycerate. Reaction R01388. No gene is listed for this step.
4. D-Glycerate => 2-Phospho-D-glycerate. Reaction R08572. No gene is listed for this step.
5. 2-Phospho-D-glycerate <=> Phosphoenolpyruvate. 2-Phospho-D-glycerate <=> Phosphoenolpyruvate + H2O (R00658, EC 4.2.1.11). Catalysed by enolase 1/2/3: eno1 (HEK616_02600), eno2 (HEK616_81860).
6. Phosphoenolpyruvate => Oxaloacetate. Orthophosphate + Oxaloacetate <=> H2O + Phosphoenolpyruvate + CO2 (R00345, EC 4.1.1.31). Catalysed by phosphoenolpyruvate carboxylase: ppc (HEK616_02290).
7. Oxaloacetate => (S)-Malate. (S)-Malate + NAD+ <=> Oxaloacetate + NADH + H+ (R00342, EC 1.1.1.37). Catalysed by malate dehydrogenase: mdh (HEK616_62140).
8. (S)-Malate => L-Malyl-CoA. Reaction R01256. No gene is listed for this step.
9. L-Malyl-CoA => Glyoxylate. L-Malyl-CoA <=> Acetyl-CoA + Glyoxylate (R00473, EC 4.1.3.24). Catalysed by malyl-CoA/(S)-citramalyl-CoA lyase: citE_1 (HEK616_29400).
10. Glyoxylate => Glycine. Reaction R00588. No gene is listed for this step.

## Formaldehyde assimilation, ribulose monophosphate pathway (module M00345, partly present)
1. D-Ribulose 5-phosphate + Formaldehyde => D-arabino-Hex-3-ulose 6-phosphate. Reaction R05338. No gene is listed for this step.
2. D-arabino-Hex-3-ulose 6-phosphate => D-Fructose 6-phosphate. Reaction R05339. No gene is listed for this step.
3. D-Fructose 6-phosphate => D-Fructose 1,6-bisphosphate. ATP + D-Fructose 6-phosphate <=> ADP + D-Fructose 1,6-bisphosphate (R00756, EC 2.7.1.11). Catalysed by ATP-dependent phosphofructokinase / diphosphate-dependent phosphofructokinase: pfkA2 (HEK616_56550), pfkA1 (HEK616_13780), pfkA3 (HEK616_39580).
4. D-Fructose 1,6-bisphosphate <=> D-Glyceraldehyde 3-phosphate. D-Fructose 1,6-bisphosphate <=> Glycerone phosphate + D-Glyceraldehyde 3-phosphate (R01068, EC 4.1.2.13). Catalysed by fructose-bisphosphate aldolase, class II: fba (HEK616_71810), fbaA (HEK616_46100).

## Further reactions
  Acetate <=> Acetyl phosphate. ATP + Acetate <=> ADP + Acetyl phosphate (R00315, EC 2.7.2.1). Catalysed by acetate kinase: ackA (HEK616_56570).
  Acetyl phosphate <=> Acetyl-CoA. Acetyl-CoA + Orthophosphate <=> CoA + Acetyl phosphate (R00230, EC 2.3.1.8). Catalysed by phosphate acetyltransferase: pta (HEK616_56560).
  Acetate <=> Acetyl-CoA. ATP + Acetate + CoA <=> AMP + Diphosphate + Acetyl-CoA (R00235, EC 6.2.1.1). Catalysed by acetyl-CoA synthetase: acsA_1 (HEK616_66940), acsA_2 (HEK616_79290).
  (2R)-3-Sulfolactate => 3-Sulfopyruvate. (2R)-3-Sulfolactate + NAD+ <=> 3-Sulfopyruvate + NADH + H+ (R07136, EC 1.1.1.37). Catalysed by malate dehydrogenase: mdh.
  D-Fructose 1,6-bisphosphate => D-Fructose 6-phosphate. D-Fructose 1,6-bisphosphate + H2O <=> D-Fructose 6-phosphate + Orthophosphate (R00762, EC 3.1.3.11). Catalysed by fructose-1,6-bisphosphatase II: HEK616_59930.
  L-Serine => 5,10-Methylenetetrahydromethanopterin. L-Serine + 5,6,7,8-Tetrahydromethanopterin <=> 5,10-Methylenetetrahydromethanopterin + Glycine + H2O (R09099, EC 2.1.2.1). Catalysed by glycine hydroxymethyltransferase: glyA_1, glyA_2, glyA_3.
  2-Phospho-D-glycerate <=> 3-Phospho-D-glycerate (R01518, EC 5.4.2.11). Catalysed by 2,3-bisphosphoglycerate-dependent phosphoglycerate mutase: gpmA (HEK616_64110).
  Phosphoenolpyruvate => Enolpyruvoyl-2-diphospho-5'-guanosine. Phosphoenolpyruvate + GTP <=> Enolpyruvoyl-2-diphospho-5'-guanosine + Diphosphate (R12646, EC 2.7.7.105). Catalysed by 2-phospho-L-lactate/phosphoenolpyruvate guanylyltransferase: cofC.
  Enolpyruvoyl-2-diphospho-5'-guanosine + 7,8-Didemethyl-8-hydroxy-5-deazariboflavin => Dehydro coenzyme F420-0. Enolpyruvoyl-2-diphospho-5'-guanosine + 7,8-Didemethyl-8-hydroxy-5-deazariboflavin <=> GMP + Dehydro coenzyme F420-0 (R12648, EC 2.7.8.28). Catalysed by LPPG:FO 2-phospho-L-lactate transferase: cofD.
  Dehydro coenzyme F420-0 => Coenzyme F420-0. Coenzyme F420-0 + FMN <=> Dehydro coenzyme F420-0 + Reduced FMN (R12720, EC 1.3.8.17). Catalysed by dehydro coenzyme F420 reductase / coenzyme F420-0:L-glutamate ligase / coenzyme F420-1:gamma-L-glutamate ligase: fbiB.
  Formate => CO2. Formate + NAD+ <=> H+ + CO2 + NADH (R00519, EC 1.17.1.9). Catalysed by formate dehydrogenase major subunit: HEK616_42440; formate dehydrogenase iron-sulfur subunit: HEK616_42450; formate dehydrogenase subunit gamma: fdoI (HEK616_18590).
  S-(Hydroxymethyl)glutathione => S-Formylglutathione. S-(Hydroxymethyl)glutathione + NAD+ <=> S-Formylglutathione + NADH + H+ (R06983, EC 1.1.1.284). Catalysed by S-(hydroxymethyl)glutathione dehydrogenase / alcohol dehydrogenase: HEK616_11880, HEK616_18120.

## Modules complete in this genome
  Serine biosynthesis, glycerate-3P => serine (M00020)
